N-acetylneuraminate degradation in Clostridium estertheticum

Class: Amino-sugar metabolism. Proteins placed by automatic annotation (unreviewed entries).

Sub-pathway: D-fructose 6-phosphate from N-acetylneuraminate
Step 5 of 5: glucosamine-6-phosphate deaminase (EC 3.5.99.6). Genes: nagB (A7L45_17960, A0A1J0GKF1)
  alpha-D-glucosamine 6-phosphate + H2O = beta-D-fructose 6-phosphate + NH4(+) [RHEA:12172]
